Phosphotransferase system (PTS) - Ruminococcus torques
KEGG pathway rto02060
Organism: Ruminococcus torques (Prokaryotes > Bacteria > Clostridia > Mediterraneibacter)
Genes are placed on KEGG's reference pathway by orthology. The organism may not use every step.
Class: Environmental Information Processing > Membrane transport

## Interactions and regulation (reference wiring, genes placed by orthology)
  Key: -> activation, -| inhibition, => induced expression, =| repressed expression, --- binding, -+- dissociation, ..> indirect effect, -/- lost interaction, ... state change.
  RTO_17990 [ptsI] -> RTO_16510 [ptsH] group (RTO_16510 [ptsH], RTO_27400 [ptsH], RTO_15540 [ptsH], RTO_31920 [ptsH]) (phosphorylation)
  RTO_16510 [ptsH] group -> RTO_00250 [crr]/RTO_30100 [crr]; RTO_11090 [nagE]; RTO_13850 [scrA]/RTO_01640 [scrA]/RTO_23650 [scrA]; RTO_27710 [bglF]; the complex of RTO_29990 [celB] + RTO_29980 [celA]/RTO_27390 [celA] + RTO_30000 [celC]; the complex of RTO_14360 [manZ] + RTO_14350 [manY]; the complex of RTO_13780 [gfrD] + RTO_13770 [gfrC] + RTO_13760 [gfrB]/RTO_14340 [gfrB] + RTO_13750 [gfrA]; RTO_07670 [ptsG] (phosphorylation)
  RTO_00250 [crr]/RTO_30100 [crr] is linked to D-Glucose 6-phosphate (relation type not given)
  The complex of RTO_14360 [manZ] + RTO_14350 [manY] is linked to D-Mannose 6-phosphate (relation type not given)
  RTO_07670 [ptsG] is linked to D-Glucose 6-phosphate (relation type not given)
  RTO_11090 [nagE] is linked to N-Acetyl-D-glucosamine 6-phosphate (relation type not given)
  RTO_00250 [crr]/RTO_30100 [crr] is linked to Maltose 6'-phosphate/D-Glucose 6-phosphate (relation type not given)
  The complex of RTO_13780 [gfrD] + RTO_13770 [gfrC] + RTO_13760 [gfrB]/RTO_14340 [gfrB] + RTO_13750 [gfrA] is linked to Fructoselysine 6-phosphate/Glucoselysine-6-phosphate (relation type not given)
  RTO_27710 [bglF] is linked to Arbutin 6-phosphate/Salicin 6-phosphate (relation type not given)
  RTO_13850 [scrA]/RTO_01640 [scrA]/RTO_23650 [scrA] is linked to Sucrose 6-phosphate (relation type not given)
  RTO_00250 [crr]/RTO_30100 [crr] is linked to Arbutin 6-phosphate/Salicin 6-phosphate/6-Phospho-beta-D-glucosyl-(1,4)-D-glucose (relation type not given)
  RTO_00250 [crr]/RTO_30100 [crr] is linked to N-Acetylmuramic acid 6-phosphate (relation type not given)
  RTO_00250 [crr]/RTO_30100 [crr] is linked to alpha,alpha'-Trehalose 6-phosphate (relation type not given)
  The complex of RTO_29990 [celB] + RTO_29980 [celA]/RTO_27390 [celA] + RTO_30000 [celC] is linked to N,N'-Diacetylchitobiose 6'-phosphate/6-Phospho-beta-D-glucosyl-(1,4)-D-glucose (relation type not given)
  RTO_16510 [ptsH] group -> RTO_23250 [fruA]/RTO_26530 [fruA]/RTO_23270 [fruB] (phosphorylation)
  D-Glucose is linked to RTO_00250 [crr]/RTO_30100 [crr] (relation type not given)
  D-Mannose is linked to the complex of RTO_14360 [manZ] + RTO_14350 [manY] (relation type not given)
  RTO_26520 [fruK] is linked to beta-D-Fructose 1,6-bisphosphate (relation type not given)
  N-Acetyl-D-glucosamine is linked to RTO_11090 [nagE] (relation type not given)
  Maltose/D-Glucose is linked to RTO_00250 [crr]/RTO_30100 [crr] (relation type not given)
  D-Glucose/D-Glucoside is linked to RTO_07670 [ptsG] (relation type not given)
  Fructoselysine/Glucoselysine is linked to the complex of RTO_13780 [gfrD] + RTO_13770 [gfrC] + RTO_13760 [gfrB]/RTO_14340 [gfrB] + RTO_13750 [gfrA] (relation type not given)
  Sucrose is linked to RTO_13850 [scrA]/RTO_01640 [scrA]/RTO_23650 [scrA] (relation type not given)
  Arbutin/Salicin is linked to RTO_27710 [bglF] (relation type not given)
  Arbutin/Salicin/Cellobiose is linked to RTO_00250 [crr]/RTO_30100 [crr] (relation type not given)
  alpha,alpha-Trehalose is linked to RTO_00250 [crr]/RTO_30100 [crr] (relation type not given)
  N-Acetylmuramate is linked to RTO_00250 [crr]/RTO_30100 [crr] (relation type not given)
  Cellobiose/Chitobiose is linked to the complex of RTO_29990 [celB] + RTO_29980 [celA]/RTO_27390 [celA] + RTO_30000 [celC] (relation type not given)

## Genes
  RTO_17990: phosphoenolpyruvate--protein phosphotransferase [K08483; EC 2.7.3.9]
  RTO_16510: Phosphotransferase System HPr (HPr) Family [K02784]
  RTO_27400: Phosphotransferase System HPr (HPr) Family [K02784]
  RTO_15540: PTS HPr component phosphorylation site. [K02784]
  RTO_31920: PTS HPr component phosphorylation site. [K02784]
  RTO_07670: PTS system IIA component, Glc family (TC 4.A.1)/PTS system IIB component, Glc family (TC 4.A.1)/PTS system IIC component, Glc family (TC 4.A.1) [K20118; EC 2.7.1.199]
  RTO_00250: PTS system, glucose subfamily, IIA component [K02777; EC 2.7.1.-]
  RTO_30100: PTS system IIA component, Glc family (TC 4.A.1) [K02777; EC 2.7.1.-]
  RTO_11090: PTS system N-acetylglucosamine-specific IIB component, Glc family (TC 4.A.1.1.2)/PTS system N-acetylglucosamine-specific IIC component, Glc family (TC 4.A.1.1.2) [K02804; EC 2.7.1.193]
  RTO_13850: PTS system sucrose-specific IIB component, Glc family (TC 4.A.1.2.12)/PTS system sucrose-specific IIC component, Glc family (TC 4.A.1.2.12) [K02810; EC 2.7.1.211]
  RTO_01640: PTS system, glucose subfamily, IIA component [K02810; EC 2.7.1.211]
  RTO_23650: Phosphotransferase system IIC components, glucose/maltose/N-acetylglucosamine-specific [K02810; EC 2.7.1.211]
  RTO_27710: PTS system beta-glucoside-specific IIA component, Glc family (TC 4.A.1.2.6)/PTS system beta-glucoside-specific IIB component, Glc family (TC 4.A.1.2.6)/PTS system beta-glucoside-specific IIC component, Glc family (TC 4.A.1.2.6) [K02757; EC 2.7.1.-]
  RTO_30000: Phosphotransferase system cellobiose-specific component IIA [K02759; EC 2.7.1.196, 2.7.1.205]
  RTO_29980: Phosphotransferase system cellobiose-specific component IIB [K02760; EC 2.7.1.196, 2.7.1.205]
  RTO_27390: Phosphotransferase system cellobiose-specific component IIB [K02760; EC 2.7.1.196, 2.7.1.205]
  RTO_29990: PTS system, lactose/cellobiose family IIC component [K02761]
  RTO_14350: Phosphotransferase system, mannose/fructose/N-acetylgalactosamine-specific component IIC [K02795]
  RTO_14360: PTS system IID component, Man family (TC 4.A.6) [K02796]
  RTO_13750: Phosphotransferase system, mannose/fructose-specific component IIA [K19506; EC 2.7.1.-]
  RTO_13760: Phosphotransferase system, mannose/fructose/N-acetylgalactosamine-specific component IIB [K19507; EC 2.7.1.-]
  RTO_14340: Phosphotransferase system, mannose/fructose/N-acetylgalactosamine-specific component IIB [K19507; EC 2.7.1.-]
  RTO_13770: Phosphotransferase system, mannose/fructose/N-acetylgalactosamine-specific component IIC [K19508]
  RTO_13780: PTS system IID component, Man family (TC 4.A.6) [K19509]
  RTO_23250: PTS system, fructose subfamily, IIC component [K02770; EC 2.7.1.202]
  RTO_26530: PTS system D-fructose-specific IIA component (F1P-forming), Frc family (TC 4.A.2.1.4)/PTS system D-fructose-specific IIB component (F1P-forming), Frc family (TC 4.A.2.1.4)/PTS system D-fructose-specific IIC component (F1P-forming), Frc family (TC 4.A.2.1.4) [K02770; EC 2.7.1.202]
  RTO_23270: PTS system, fructose subfamily, IIA component [K02768; EC 2.7.1.202]
  RTO_26520: fructose-1-phosphate kinase [K00882; EC 2.7.1.56]
